Selenocysteinyl-tRNA(Sec) biosynthesis in Thalassotalea algicola

Class: Aminoacyl-tRNA biosynthesis. Proteins placed by automatic annotation (unreviewed entries).

Sub-pathway: L-seryl-tRNA(Sec) from L-serine and tRNA(Sec)
Step 1 of 1: serine--tRNA ligase (EC 6.1.1.11). Genes: serS (HII17_12500, A0A7Y0LD68)
  tRNA(Ser) + L-serine + ATP = L-seryl-tRNA(Ser) + AMP + diphosphate + H(+) [RHEA:12292]
  tRNA(Sec) + L-serine + ATP = L-seryl-tRNA(Sec) + AMP + diphosphate + H(+) [RHEA:42580]
